# Protein modification > phosphorylation > protein serine/threonine phosphatase superfamily

Organism: Fragaria vesca
Source: MapMan bin assignment (PLAZA 5.0)

Protein modification > phosphorylation > protein serine/threonine phosphatase superfamily > PPP Fe-Zn-dependent phosphatase families (40):
FvH4_6g42590 FvH4_6g16640 FvH4_7g33790 FvH4_5g12331 FvH4_6g33720 FvH4_5g03260 FvH4_2g15670 FvH4_6g37780 FvH4_4g27700 FvH4_4g37310 FvH4_2g24460 FvH4_7g23530 FvH4_2g32090 FvH4_3g26300 FvH4_3g25460 FvH4_2g30110 FvH4_6g09230 FvH4_3g45210 FvH4_4g03530 FvH4_4g17580 FvH4_1g09700 FvH4_5g16000 FvH4_3g39710 FvH4_1g04230 FvH4_6g02160
FvH4_6g21560 FvH4_4g19450 FvH4_6g01930 FvH4_5g05510 FvH4_6g52600 FvH4_1g09940 FvH4_6g33020 FvH4_7g18410 FvH4_2g21130 FvH4_6g06810 FvH4_4g24551 FvH4_3g23620 FvH4_4g24560 FvH4_5g06441 FvH4_4g35390

Protein modification > phosphorylation > protein serine/threonine phosphatase superfamily > PPM/PP2C Mn/Mg-dependent phosphatase families (50):
- FvH4_1g01790
- FvH4_1g06040
- FvH4_1g08010
- FvH4_1g10220
- FvH4_1g11150
- FvH4_1g17120
- FvH4_1g26700
- FvH4_2g04560
- FvH4_2g15570
- FvH4_2g16790
- FvH4_2g23010
- FvH4_2g29850
- FvH4_2g31450
- FvH4_2g32170
- FvH4_2g34570
- FvH4_2g41182
- FvH4_2g41410
- FvH4_3g10800
- FvH4_3g19640
- FvH4_3g35990
- FvH4_3g37010
- FvH4_3g38990
- FvH4_3g41300
- FvH4_4g12270
- FvH4_4g17950
- FvH4_4g18870
- FvH4_4g19920
- FvH4_4g20910
- FvH4_4g25730
- FvH4_4g25760
- FvH4_4g26880
- FvH4_5g04500
- FvH4_5g21630
- FvH4_5g25660
- FvH4_5g37270
- FvH4_6g00430
- FvH4_6g06970
- FvH4_6g07050
- FvH4_6g10560
- FvH4_6g13730
- FvH4_6g14920
- FvH4_6g22310
- FvH4_6g28470
- FvH4_6g34170
- FvH4_6g45040
- FvH4_7g20640
- FvH4_7g23060
- FvH4_7g24650
- FvH4_7g31190
- FvH4_7g31810

Identifier: 18.4.25
Parent bin: Protein modification > phosphorylation
Child terms with annotated genes: Protein modification > phosphorylation > protein serine/threonine phosphatase superfamily > PPP Fe-Zn-dependent phosphatase families (40); Protein modification > phosphorylation > protein serine/threonine phosphatase superfamily > PPM/PP2C Mn/Mg-dependent phosphatase families (50)
